Pentose phosphate pathway in Rothia dentocariosa M567
Subsystem of AGORA2 Rothia dentocariosa M567, a genome-scale metabolic model of Rothia dentocariosa M567, version 2.01. It holds 17 reactions and 18 genes.

reaction | equation | compartment | EC | gene rule | PMID
Deoxyribokinase | ATP + 2-deoxy-D-ribose => 2-deoxy-D-ribose 5-phosphate(2-) + ADP + H+ | cytosol | 2.7.1.15 | WP_004005861.1 | -
beta-D-Glucose-6-phosphateNADP+ 1-oxoreductase | beta-D-glucose 6-phosphate + NADP+ <=> 6-phospho-D-glucono-1,5-lactone + H+ + NADPH | cytosol | 1.1.1.49 | 563032.4.264_46.peg | -
Glucose 6-Phosphate Dehydrogenase | D-Glucose 6-phosphate + NADP+ <=> 6-phospho-D-glucono-1,5-lactone + H+ + NADPH | cytosol | 1.1.1.363, 1.1.1.49 | 563032.4.264_46.peg | -
6-Phosphogluconolactonase | 6-phospho-D-glucono-1,5-lactone + H2O => 6-Phospho-D-gluconate + H+ | cytosol | 3.1.1.31 | 563032.4.262_31.peg | -
Phosphogluconate Dehydrogenase | 6-Phospho-D-gluconate + NADP+ => CO2 + NADPH + D-ribulose 5-phosphate(2-) | cytosol | 1.1.1.351, 1.1.1.44 | 563032.4.977_18.peg | -
Ribulose 5-Phosphate 3-Epimerase | D-ribulose 5-phosphate(2-) <=> D-xylulose 5-phosphate(2-) | cytosol | 5.1.3.1 | (WP_004004929.1 or HMPREF0734_RS02725) or HMPREF0734_RS08535 | -
D-xylulose-5-phosphate:thiamin diphosphate glycolaldehydetransferase | H+ + Thiamine diphosphate + D-xylulose 5-phosphate(2-) <=> alpha,beta-Dihydroxyethyl-ThDP + Glyceraldehyde 3-phosphate | cytosol | - | WP_004004498.1 | -
Transaldolase | Glyceraldehyde 3-phosphate + Sedoheptulose 7-phosphate <=> D-Erythrose 4-phosphate + D-Fructose 6-phosphate | cytosol | 2.2.1.2 | 563032.4.265_41.peg | -
Sedoheptulose 1,7-bisphosphate D-glyceraldehyde-3-phosphate-lyase | Sedoheptulose 1,7-bisphosphate <=> Dihydroxyacetone phosphate + D-Erythrose 4-phosphate | cytosol | 4.1.2.13 | HMPREF0734_RS07005 | -
Transketolase | D-Erythrose 4-phosphate + D-xylulose 5-phosphate(2-) <=> D-Fructose 6-phosphate + Glyceraldehyde 3-phosphate | cytosol | 2.2.1.1 | 563032.4.266_42.peg | -
Transketolase | alpha-D-Ribose 5-phosphate + D-xylulose 5-phosphate(2-) <=> Glyceraldehyde 3-phosphate + Sedoheptulose 7-phosphate | cytosol | 2.2.1.1 | 563032.4.266_42.peg | -
ATPSedoheptulose 7-phosphate 1-phosphotransferase | ATP + Sedoheptulose 7-phosphate => ADP + H+ + Sedoheptulose 1,7-bisphosphate | cytosol | 2.7.1.11 | HMPREF0734_RS04590 or WP_004005338.1 | -
Ribose-5-Phosphate Isomerase | alpha-D-Ribose 5-phosphate <=> D-ribulose 5-phosphate(2-) | cytosol | 5.3.1.6 | 563032.4.920_40.peg | -
ATP:Sedoheptulose 1-Phosphotransferase | Sedoheptulose + ATP <=> Sedoheptulose 1-phosphate + ADP + H+ | cytosol | 2.7.1.3 | HMPREF0734_RS04165 | -
Phosphopentomutase | alpha-D-Ribose 1-phosphate <=> alpha-D-Ribose 5-phosphate | cytosol | 5.4.2.-, 5.4.2.2, 5.4.2.7 | HMPREF0734_RS05530 | -
Phosphoribosylpyrophosphate Synthetase | ATP + alpha-D-Ribose 5-phosphate <=> AMP + H+ + 5-Phospho-alpha-D-ribose 1-diphosphate | cytosol | 2.7.6.1 | HMPREF0734_RS08425 or WP_004006111.1 | -
Ribokinase | ATP + D-ribose => ADP + H+ + alpha-D-Ribose 5-phosphate | cytosol | 2.7.1.15 | WP_004005861.1 | -